AGORA2 Bifidobacterium animalis subsp animalis ATCC 27672: Tyrosine metabolism
Organism: Bifidobacterium animalis subsp animalis ATCC 27672
3 reactions and 5 genes.

- L-Arogenate + NAD+ <=> CO2 + NADH + L-tyrosine in the cytosol. Arogenate dehydrogenase (NAD+) (EC 1.3.1.43), encoded by BAAA27672_RS05190.
- L-Arogenate + NADP+ <=> CO2 + NADPH + L-tyrosine in the cytosol. Arogenate dehydrogenase (NADP+) (EC 1.3.1.78), encoded by BAAA27672_RS05190.
- 2-Oxoglutarate + L-tyrosine <=> 3-(4-hydroxyphenyl)pyruvate + L-glutamate in the cytosol. Tyrosine Transaminase (EC 2.6.1.1, 2.6.1.5, 2.6.1.57, 2.6.1.9), encoded by (BAAA27672_RS04230 or BAAA27672_RS01700 or BAAA27672_RS05840) or (BAAA27672_RS05545 and unknown gene).